Carbon fixation pathways in prokaryotes - Flavobacterium davisii
KEGG pathway fdv00720
Organism: Flavobacterium davisii (Prokaryotes > Bacteria > Bacteroidota > Flavobacterium)
The steps and any description are KEGG's general ones. This genome's genes are matched to them by orthology.
Only part of this genome's gene assignments is listed here.
Class: Metabolism > Energy metabolism

Reactions:
Acetyl-CoA => Malonyl-CoA. ATP + Acetyl-CoA + HCO3- <=> ADP + Orthophosphate + Malonyl-CoA (R00742, EC 6.4.1.2). Catalysed by acetyl-CoA carboxylase carboxyl transferase subunit beta: accD (JJC05_06210); acetyl-CoA carboxylase biotin carboxyl carrier protein: accB (JJC05_09505).
(S)-Methylmalonyl-CoA => (R)-Methylmalonyl-CoA. (R)-Methylmalonyl-CoA <=> (S)-Methylmalonyl-CoA (R02765, EC 5.1.99.1). Catalysed by methylmalonyl-CoA/ethylmalonyl-CoA epimerase: mce (JJC05_07025).
Succinate <=> Fumarate. Quinone + Succinate <=> Hydroquinone + Fumarate (R02164, EC 1.3.5.1). Catalysed by succinate dehydrogenase iron-sulfur subunit: JJC05_07895; succinate dehydrogenase cytochrome b subunit: JJC05_07910.
Succinate => Succinyl-CoA. ATP + Succinate + CoA <=> ADP + Orthophosphate + Succinyl-CoA (R00405, EC 6.2.1.5). Catalysed by succinyl-CoA synthetase beta subunit: sucC (JJC05_15440).
2-Oxoglutarate => Isocitrate. Isocitrate + NADP+ <=> 2-Oxoglutarate + CO2 + NADPH + H+ (R00267, EC 1.1.1.42). Catalysed by isocitrate dehydrogenase: JJC05_13105.
